# Terpenoid backbone biosynthesis - Deinococcus radiopugnans
KEGG pathway dsw00900
Organism: Deinococcus radiopugnans (Prokaryotes > Bacteria > Deinococcota > Deinococcus)
The steps and any description are KEGG's general ones. This genome's genes are matched to them by orthology.
Class: Metabolism > Metabolism of terpenoids and polyketides

Terpenoids, also known as isoprenoids, are a large class of natural products consisting of isoprene (C5) units. There are two biosynthetic pathways, the mevalonate pathway and the non-mevalonate pathway or the MEP/DOXP pathway, for the terpenoid building blocks: isopentenyl diphosphate (IPP) and dimethylallyl diphosphate (DMAPP). The action of prenyltransferases then generates higher-order building blocks: geranyl diphosphate (GPP), farsenyl diphosphate (FPP), and geranylgeranyl diphosphate (GGPP), which are the precursors of monoterpenoids (C10), sesquiterpenoids (C15), and diterpenoids (C20), respectively. Condensation of these building blocks gives rise to the precursors of sterols (C30) and carotenoids (C40). The MEP/DOXP pathway is absent in higher animals and fungi, but in green plants the MEP/DOXP and mevalonate pathways co-exist in separate cellular compartments. The MEP/DOXP pathway, operating in the plastids, is responsible for the formation of essential oil monoterpenes and linalyl acetate, some sesquiterpenes, diterpenes, and carotenoids and phytol. The mevalonate pathway, operating in the cytosol, gives rise to triterpenes, sterols, and most sesquiterpenes.

C5 isoprenoid biosynthesis, non-mevalonate pathway (module M00096, complete in this genome):
Step 1: D-Glyceraldehyde 3-phosphate + Pyruvate <=> 1-Deoxy-D-xylulose 5-phosphate. Pyruvate + D-Glyceraldehyde 3-phosphate <=> 1-Deoxy-D-xylulose 5-phosphate + CO2 (R05636, EC 2.2.1.7). Catalysed by 1-deoxy-D-xylulose-5-phosphate synthase: QR90_03265.
Step 2: 1-Deoxy-D-xylulose 5-phosphate => 2-C-Methyl-D-erythritol 4-phosphate. 2-C-Methyl-D-erythritol 4-phosphate + NADP+ <=> 1-Deoxy-D-xylulose 5-phosphate + NADPH + H+ (R05688, EC 1.1.1.267). Catalysed by 1-deoxy-D-xylulose-5-phosphate reductoisomerase: QR90_06110.
Step 3: 2-C-Methyl-D-erythritol 4-phosphate => 4-(Cytidine 5'-diphospho)-2-C-methyl-D-erythritol. 2-C-Methyl-D-erythritol 4-phosphate + CTP <=> 4-(Cytidine 5'-diphospho)-2-C-methyl-D-erythritol + Diphosphate (R05633, EC 2.7.7.60). Catalysed by 2-C-methyl-D-erythritol 4-phosphate cytidylyltransferase: QR90_09755.
Step 4: 4-(Cytidine 5'-diphospho)-2-C-methyl-D-erythritol => 2-Phospho-4-(cytidine 5'-diphospho)-2-C-methyl-D-erythritol. 4-(Cytidine 5'-diphospho)-2-C-methyl-D-erythritol + ATP <=> 2-Phospho-4-(cytidine 5'-diphospho)-2-C-methyl-D-erythritol + ADP (R05634, EC 2.7.1.148). Catalysed by 4-diphosphocytidyl-2-C-methyl-D-erythritol kinase: QR90_09750.
Step 5: 2-Phospho-4-(cytidine 5'-diphospho)-2-C-methyl-D-erythritol => 2-C-Methyl-D-erythritol 2,4-cyclodiphosphate. 2-Phospho-4-(cytidine 5'-diphospho)-2-C-methyl-D-erythritol <=> 2-C-Methyl-D-erythritol 2,4-cyclodiphosphate + CMP (R05637, EC 4.6.1.12). Catalysed by 2-C-methyl-D-erythritol 2,4-cyclodiphosphate synthase: QR90_15300.
Step 6: 2-C-Methyl-D-erythritol 2,4-cyclodiphosphate => 1-Hydroxy-2-methyl-2-butenyl 4-diphosphate. 2-C-Methyl-D-erythritol 2,4-cyclodiphosphate + 2 Reduced ferredoxin <=> 1-Hydroxy-2-methyl-2-butenyl 4-diphosphate + H2O + 2 Oxidized ferredoxin (R08689, EC 1.17.7.1). Catalysed by (E)-4-hydroxy-3-methylbut-2-enyl-diphosphate synthase: ispG (QR90_10435). Alternatively: 1-Hydroxy-2-methyl-2-butenyl 4-diphosphate + H2O + Oxidized flavodoxin <=> 2-C-Methyl-D-erythritol 2,4-cyclodiphosphate + Reduced flavodoxin (R10859, EC 1.17.7.3). Catalysed by (E)-4-hydroxy-3-methylbut-2-enyl-diphosphate synthase: ispG.
Step 7: 1-Hydroxy-2-methyl-2-butenyl 4-diphosphate => Isopentenyl diphosphate. 1-Hydroxy-2-methyl-2-butenyl 4-diphosphate + 2 Reduced ferredoxin + 2 H+ <=> Isopentenyl diphosphate + 2 Oxidized ferredoxin + H2O (R05884, EC 1.17.7.4). Catalysed by 4-hydroxy-3-methylbut-2-en-1-yl diphosphate reductase: QR90_03985.
Step 8: Isopentenyl diphosphate <=> Dimethylallyl diphosphate (R01123, EC 5.3.3.2). Catalysed by isopentenyl-diphosphate Delta-isomerase: QR90_03330.

C10-C20 isoprenoid biosynthesis, bacteria (module M00364, complete in this genome):
Step 1: Dimethylallyl diphosphate + Isopentenyl diphosphate => Geranyl diphosphate. Dimethylallyl diphosphate + Isopentenyl diphosphate <=> Diphosphate + Geranyl diphosphate (R01658, EC 2.5.1.1). Catalysed by geranylgeranyl diphosphate synthase, type II: QR90_10515.
Step 2: Geranyl diphosphate + Isopentenyl diphosphate => trans,trans-Farnesyl diphosphate. Geranyl diphosphate + Isopentenyl diphosphate <=> Diphosphate + trans,trans-Farnesyl diphosphate (R02003, EC 2.5.1.10). Catalysed by geranylgeranyl diphosphate synthase, type II: QR90_10515.
Step 3: trans,trans-Farnesyl diphosphate + Isopentenyl diphosphate => Geranylgeranyl diphosphate. trans,trans-Farnesyl diphosphate + Isopentenyl diphosphate <=> Diphosphate + Geranylgeranyl diphosphate (R02061, EC 2.5.1.29). Catalysed by geranylgeranyl diphosphate synthase, type II: QR90_10515.

Further reactions:
  Acetyl-CoA <=> Acetoacetyl-CoA. 2 Acetyl-CoA <=> CoA + Acetoacetyl-CoA (R00238, EC 2.3.1.9). Catalysed by acetyl-CoA C-acetyltransferase: QR90_00955, QR90_09290, QR90_09730.
  trans-Anhydromevalonate 5-phosphate => Isopentenyl phosphate. trans-Anhydromevalonate 5-phosphate <=> Isopentenyl phosphate + CO2 (R12895, EC 4.1.1.126). Catalysed by flavin prenyltransferase: QR90_09760.
  Geranyl diphosphate + Isopentenyl diphosphate => 2-cis,6-trans-Farnesyl diphosphate. Geranyl diphosphate + Isopentenyl diphosphate <=> 2-cis,6-trans-Farnesyl diphosphate + Diphosphate (R08528, EC 2.5.1.68). Catalysed by short-chain Z-isoprenyl diphosphate synthase: QR90_14335.
  1-Hydroxy-2-methyl-2-butenyl 4-diphosphate => Dimethylallyl diphosphate. Dimethylallyl diphosphate + 2 Oxidized ferredoxin + H2O <=> 1-Hydroxy-2-methyl-2-butenyl 4-diphosphate + 2 Reduced ferredoxin + 2 H+ (R08210, EC 1.17.7.4). Catalysed by 4-hydroxy-3-methylbut-2-en-1-yl diphosphate reductase: QR90_03985.
  trans,trans-Farnesyl diphosphate => all-trans-Octaprenyl diphosphate. trans,trans-Farnesyl diphosphate + 5 Isopentenyl diphosphate <=> all-trans-Octaprenyl diphosphate + 5 Diphosphate (R09248, EC 2.5.1.90). Catalysed by octaprenyl-diphosphate synthase: QR90_10910.

Modules complete in this genome:
  C10-C20 isoprenoid biosynthesis, bacteria (M00364)
  C5 isoprenoid biosynthesis, non-mevalonate pathway (M00096)
